Organism: Setaria viridis
Source: MapMan bin assignment (PLAZA 5.0)

Genes assigned to this bin (1):
- LOC117842420 (F-actin-capping protein subunit alpha)

MapMan bin: Cytoskeleton organisation > microfilament network > actin polymerisation > actin capping protein heterodimer > component alpha
Identifier: 20.2.2.7.1
Parent bin: Cytoskeleton organisation > microfilament network > actin polymerisation > actin capping protein heterodimer
